# Agtr1
Organism: Rattus norvegicus (translated from human by orthology)
Identifier: P25095
Protein name: Type-1 angiotensin II receptor A

Regulation collected from pathway and interaction resources:
Agt (Angiotensinogen) activates Agtr1 [CellCall, CellChatDB, CellPhoneDB, CellTalkDB, Fantom5, Guide2Pharma, HPMR, HPRD, ICELLNET, KEGG, Ramilowski2015, SIGNOR, SPIKE, Wang, connectomeDB2020, iTALK, scConnect; PMID 10993080, 10193788, 12006574, 21464395, 15930094, 9797979, 16597412, 17346243, 16189514]
Arrb1 activates Agtr1 [Cui2007, HPRD, SPIKE, Wang; PMID 11579203, 17498700]
Raf1 acts on Agtr1 [HPRD, InnateDB, PhosphoPoint; PMID 8753867, 11226259]
Egfr acts on Agtr1 [HPRD, PhosphoPoint; PMID 12522132]
Grk2 inhibits Agtr1 [Cui2007, HPRD, PhosphoPoint, Wang; PMID 8662816]
Grk3 acts on Agtr1 [HPRD, PhosphoPoint; PMID 8662816]
Grk5 acts on Agtr1 [HPRD, PhosphoPoint; PMID 8662816]
Hras (GTPase HRas) acts on Agtr1 [CellTalkDB, Fantom5, HPRD, Ramilowski2015, connectomeDB2020, iTALK; PMID 8753867]
Jak2 (Tyrosine-protein kinase JAK2) acts on Agtr1 [HPRD, PhosphoPoint; PMID 7746328]
Mapk1 acts on Agtr1 [InnateDB, PhosphoPoint; PMID 11226259]
Mas1 (Proto-oncogene Mas) inhibits Agtr1 [SIGNOR; PMID 15809376]
Src (Proto-oncogene tyrosine-protein kinase Src) acts on Agtr1 [HPRD, PhosphoSite, iPTMnet, phosphoELM; PMID 9516477]
Signalling regulators without a cited paper, each acts on Agtr1: Mapk3 [PhosphoPoint]; Uba52l1 [Fantom5, iTALK]
Signalling regulators without a cited paper, each activates Agtr1: Tgfb1 [Wang]
Sp1 (Transcription factor Sp1) activates (majority of sources) or inhibits Agtr1 [DoRothEA-A, ExTRI, HTRI, HTRIdb, NTNU.Curated, PAZAR, RegNetwork, TRED, TRRUST, DoRothEA confidence A; PMID 11072083, 11416035, 11779634, 15507319, 18443233, 19129260, 22282354, 23475749]
Creb1 (Cyclic AMP-responsive element-binding protein 1) induces transcription of Agtr1 [ExTRI, NTNU.Curated; PMID 11108142, 24244341]
Sp3 induces transcription of Agtr1 [DoRothEA-A, ExTRI, HTRI, HTRIdb, PAZAR, RegNetwork, TRED, TRRUST, DoRothEA confidence A; PMID 11779634, 15507319]
A0A8I5ZW83 induces transcription of Agtr1 [ExTRI, NTNU.Curated; PMID 22282354]
A6HC66 induces transcription of Agtr1 [TRRUST, DoRothEA confidence D; PMID 15718424]
Elk1 (ETS domain-containing protein Elk-1) induces transcription of Agtr1 [ExTRI, NTNU.Curated; PMID 24244341]
Etv4 induces transcription of Agtr1 [DoRothEA-A, HTRI, HTRIdb, RegNetwork, TRED, TRRUST, DoRothEA confidence A; PMID 8206588]
Snd1 (Staphylococcal nuclease domain-containing protein 1) induces transcription of Agtr1 [TRRUST; PMID 18603592]
Phosphorylation at Tyr319 by Src [PhosphoSite]
Binding partners, no direction known: A6KBC5 [BioGRID, HPRD; PMID 10993080]; A6KT36 [HPRD, InnateDB; PMID 15452121]; Aplnr [HINT, IntAct; PMID 21412239, 22935142]; Arrb2 [BioGRID, HINT, HPRD, InnateDB; PMID 15611106, 11226259, 28298427, 33339432, 11279203]; Rab5a [BioGRID, HPRD, SPIKE; PMID 11682489, 20943774, 16189514]; Rab5a [BioGRID, HPRD, SPIKE; PMID 11682489, 20943774, 16189514]